Organism: Phocaeicola coprophilus DSM 18228 = JCM 13818. Proteins placed by automatic annotation (unreviewed entries).

Sub-pathway: D-fructose 6-phosphate from N-acetylneuraminate
Step 5 of 5: glucosamine-6-phosphate deaminase (EC 3.5.99.6). Genes: nagB (BACCOPRO_00900, S0FA30)
  alpha-D-glucosamine 6-phosphate + H2O = beta-D-fructose 6-phosphate + NH4(+) [RHEA:12172]

Pathway: N-acetylneuraminate degradation (amino-sugar metabolism) in Phocaeicola coprophilus DSM 18228 = JCM 13818.
